Organism: Panicum virgatum
Source: PlantRegMap (part 2 of 3)

Genes with the motif in their promoter, continued:
Pavir.8NG115400 Pavir.6NG236300 Pavir.9KG274500 Pavir.7NG350900 Pavir.9KG034600 Pavir.9KG311400 Pavir.6KG176200 Pavir.2KG515800 Pavir.8NG315100 Pavir.3KG095700 Pavir.3KG142400 Pavir.3KG430500 Pavir.7NG195000 Pavir.1KG494000 Pavir.8KG195700 Pavir.4NG135400 Pavir.7NG425900 Pavir.3KG091100 Pavir.3KG038300 Pavir.9KG133600 Pavir.9NG095500 Pavir.8KG081400 Pavir.9NG619800 Pavir.7NG427800 Pavir.5NG049900
Pavir.8KG250500 Pavir.2NG044600 Pavir.9NG690300 Pavir.3KG078200 Pavir.J421600 Pavir.6KG117600 Pavir.1KG236900 Pavir.2NG587400 Pavir.7NG244900 Pavir.4KG064600 Pavir.3KG397000 Pavir.4KG380500 Pavir.7NG286000 Pavir.2NG505500 Pavir.5KG267500 Pavir.6NG256000 Pavir.9KG078900 Pavir.5KG543900 Pavir.5KG332500 Pavir.2NG600900 Pavir.6KG265400 Pavir.4KG283100 Pavir.6KG349800 Pavir.6NG160000 Pavir.4NG243600
Pavir.J672000 Pavir.4NG027600 Pavir.5NG592500 Pavir.9KG613500 Pavir.6NG040500 Pavir.2NG613400 Pavir.1NG504400 Pavir.5NG332900 Pavir.1NG251900 Pavir.9KG509100 Pavir.9NG408300 Pavir.3KG358800 Pavir.6NG148100 Pavir.4KG279900 Pavir.2NG536400 Pavir.9NG511600 Pavir.3KG536000 Pavir.5NG620300 Pavir.6NG152600 Pavir.6KG063600 Pavir.5KG741200 Pavir.2NG195100 Pavir.J564100 Pavir.1KG541500 Pavir.9KG380100
Pavir.2NG030300 Pavir.5KG467300 Pavir.2KG067000 Pavir.J755700 Pavir.9NG277200 Pavir.4KG133400 Pavir.4NG140900 Pavir.7NG056200 Pavir.2NG009100 Pavir.5KG464600 Pavir.8NG020400 Pavir.4NG249400 Pavir.6KG246700 Pavir.4KG230300 Pavir.3NG030000 Pavir.9KG186800 Pavir.4KG333500 Pavir.5KG066900 Pavir.1NG060100 Pavir.8KG010100 Pavir.2NG322000 Pavir.8NG278800 Pavir.J078100 Pavir.9KG342600 Pavir.1KG152300
Pavir.2KG561000 Pavir.9KG620600 Pavir.6KG249300 Pavir.8KG062100 Pavir.5NG307400 Pavir.9KG050900 Pavir.9KG136800 Pavir.2NG129300 Pavir.2NG117500 Pavir.4KG099900 Pavir.1KG230500 Pavir.1KG099500 Pavir.8KG139700 Pavir.2NG309500 Pavir.1NG163000 Pavir.5KG164700 Pavir.J213100 Pavir.9NG249100 Pavir.5KG699900 Pavir.8KG178000 Pavir.9NG442000 Pavir.6KG255700 Pavir.1NG302400 Pavir.J323300 Pavir.5KG165800
Pavir.2NG041200 Pavir.3NG271600 Pavir.9NG447500 Pavir.4KG237900 Pavir.7NG121000 Pavir.J453900 Pavir.7KG167300 Pavir.1NG403700 Pavir.9KG624200 Pavir.J620200 Pavir.3KG552600 Pavir.3KG472800 Pavir.5NG537700 Pavir.8KG159600 Pavir.9NG349000 Pavir.9NG073000 Pavir.6KG035200 Pavir.1KG200600 Pavir.9KG474600 Pavir.2KG506900 Pavir.9KG622300 Pavir.8KG111300 Pavir.5NG288000 Pavir.1NG173700 Pavir.7NG090800
Pavir.2NG284300 Pavir.7KG294400 Pavir.8NG219800 Pavir.9KG445600 Pavir.1NG359500 Pavir.J744300 Pavir.7KG138400 Pavir.J104800 Pavir.1KG088800 Pavir.2NG213700 Pavir.3KG529500 Pavir.9NG824200 Pavir.6NG013300 Pavir.9NG199400 Pavir.2NG522900 Pavir.3NG021100 Pavir.2NG500300 Pavir.9NG627500 Pavir.6NG042600 Pavir.9NG832100 Pavir.8NG032600 Pavir.2NG065400 Pavir.7KG200500 Pavir.J624800 Pavir.6KG102000
Pavir.9NG660900 Pavir.4NG221700 Pavir.1KG237300 Pavir.9NG228100 Pavir.6NG353200 Pavir.2NG101700 Pavir.3NG144700 Pavir.1KG148900 Pavir.1NG194600 Pavir.4KG085600 Pavir.5KG199900 Pavir.3KG186500 Pavir.2KG456400 Pavir.3KG172600 Pavir.7KG114900 Pavir.4NG273000 Pavir.7KG116000 Pavir.3NG277100 Pavir.3KG475800 Pavir.8NG239800 Pavir.2KG293600 Pavir.5NG047100 Pavir.1NG517900 Pavir.9NG795800 Pavir.1NG500600
Pavir.2NG569600 Pavir.3KG549600 Pavir.2NG094400 Pavir.5KG515900 Pavir.5KG047100 Pavir.5KG362100 Pavir.3KG202800 Pavir.3KG102200 Pavir.5KG058400 Pavir.4KG063500 Pavir.7KG316700 Pavir.4NG225400 Pavir.2NG004300 Pavir.8KG005200 Pavir.9NG500700 Pavir.7NG060600 Pavir.1KG344800 Pavir.3KG394600 Pavir.5KG265500 Pavir.5KG634000 Pavir.6NG367700 Pavir.1NG029100 Pavir.1KG220200 Pavir.7KG165700 Pavir.6KG316700
Pavir.9KG633800 Pavir.2NG015800 Pavir.8KG364800 Pavir.4KG247400 Pavir.5NG035900 Pavir.5KG488900 Pavir.7NG132900 Pavir.9NG640600 Pavir.9NG257000 Pavir.7NG285900 Pavir.2KG276100 Pavir.2KG430000 Pavir.1KG033400 Pavir.6KG111400 Pavir.9NG297100 Pavir.5KG699700 Pavir.2NG412100 Pavir.9NG806600 Pavir.2NG562600 Pavir.2NG204800 Pavir.9NG047600 Pavir.6NG057800 Pavir.4KG398600 Pavir.7NG425300 Pavir.1KG093500
Pavir.9NG195200 Pavir.9KG510800 Pavir.9KG025900 Pavir.J672100 Pavir.2NG408600 Pavir.1NG095200 Pavir.5KG411500 Pavir.5NG370100 Pavir.6NG294100 Pavir.8KG115700 Pavir.1NG341800 Pavir.9NG399100 Pavir.2KG214700 Pavir.5KG354000 Pavir.3NG003200 Pavir.9NG300400 Pavir.2KG365800 Pavir.2NG548100 Pavir.6KG176100 Pavir.7KG108300 Pavir.3KG328900 Pavir.1KG521200 Pavir.1KG085200 Pavir.8NG339400 Pavir.3NG305200
Pavir.8NG075200 Pavir.6KG185000 Pavir.1KG196000 Pavir.3KG040400 Pavir.2KG401900 Pavir.4KG220100 Pavir.8NG328200 Pavir.J503500 Pavir.9KG406200 Pavir.1KG360400 Pavir.3NG235300 Pavir.9KG585800 Pavir.5NG263600 Pavir.7KG045300 Pavir.1NG402300 Pavir.9KG354500 Pavir.5KG271500 Pavir.4KG370200 Pavir.8KG183800 Pavir.3KG330700 Pavir.9NG700500 Pavir.9KG444900 Pavir.2KG178000 Pavir.J459000 Pavir.1NG135400
Pavir.9NG221300 Pavir.6KG055400 Pavir.5KG163300 Pavir.9NG722800 Pavir.3KG252200 Pavir.5NG611300 Pavir.8NG102000 Pavir.5KG468000 Pavir.1KG197800 Pavir.2KG527200 Pavir.4KG211100 Pavir.2KG434100 Pavir.9NG665300 Pavir.9NG776700 Pavir.J525400 Pavir.7KG424100 Pavir.4NG209000 Pavir.7NG009200 Pavir.1NG360100 Pavir.3NG076000 Pavir.6NG071300 Pavir.9NG791600 Pavir.8NG257900 Pavir.2KG245300 Pavir.4KG309700
Pavir.4KG324200 Pavir.3NG239200 Pavir.9NG796500 Pavir.1NG189400 Pavir.1KG505500 Pavir.4NG187900 Pavir.3KG126700 Pavir.2KG338000 Pavir.5KG101000 Pavir.2NG522800 Pavir.9KG452500 Pavir.6NG162100 Pavir.6KG216400 Pavir.7NG368000 Pavir.5NG446300 Pavir.1NG365400 Pavir.6KG309700 Pavir.7NG148000 Pavir.1KG056500 Pavir.8KG285600 Pavir.7KG340900 Pavir.8KG146100 Pavir.6KG004500 Pavir.5KG567800 Pavir.9KG418800
Pavir.7KG262500 Pavir.J273500 Pavir.8KG209900 Pavir.7KG296800 Pavir.5KG733900 Pavir.5NG235600 Pavir.3KG130400 Pavir.2NG510700 Pavir.4NG011200 Pavir.5NG073300 Pavir.1KG421600 Pavir.9NG193400 Pavir.9NG405300 Pavir.9KG019600 Pavir.4KG403900 Pavir.5NG209800 Pavir.9KG487700 Pavir.3NG185300 Pavir.7NG340000 Pavir.6NG130100 Pavir.9KG629400 Pavir.6NG154500 Pavir.2NG458700 Pavir.4KG232000 Pavir.6NG240000
Pavir.2NG078100 Pavir.5KG416300 Pavir.7KG355900 Pavir.2KG542700 Pavir.5NG038300 Pavir.3KG201000 Pavir.3NG139600 Pavir.5KG389300 Pavir.5NG104400 Pavir.4KG168300 Pavir.1KG546300 Pavir.J528100 Pavir.9KG390300 Pavir.1KG113700 Pavir.7NG408700 Pavir.6NG046500 Pavir.5KG676900 Pavir.3KG175000 Pavir.9NG518700 Pavir.5NG399700 Pavir.2KG556000 Pavir.4KG400000 Pavir.5KG191200 Pavir.9KG581200 Pavir.9KG075100
Pavir.2NG102200 Pavir.7KG139700 Pavir.5KG345100 Pavir.2NG543100 Pavir.J606000 Pavir.3KG235800 Pavir.9KG134200 Pavir.7KG147800 Pavir.9KG154600 Pavir.1NG035300 Pavir.5KG527200 Pavir.5NG409300 Pavir.9KG089600 Pavir.7KG004400 Pavir.8KG065100 Pavir.9NG280200 Pavir.2KG399700 Pavir.2NG321500 Pavir.5KG621100 Pavir.8KG107000 Pavir.9KG649700 Pavir.5NG310200 Pavir.4NG154700 Pavir.9NG849700 Pavir.6NG082500
Pavir.1NG265400 Pavir.1KG430600 Pavir.8KG099100 Pavir.5NG449800 Pavir.J375600 Pavir.6KG405200 Pavir.2KG025900 Pavir.5NG381700 Pavir.9NG727100 Pavir.8KG043700 Pavir.8KG181200 Pavir.2KG566600 Pavir.6KG184900 Pavir.9KG204400 Pavir.9KG450800 Pavir.7NG438100 Pavir.8KG320200 Pavir.9NG682600 Pavir.4NG101300 Pavir.4NG312400 Pavir.8NG149400 Pavir.2NG150700 Pavir.1NG274100 Pavir.3NG251800 Pavir.9KG173600
Pavir.3KG043600 Pavir.5NG060500 Pavir.9NG091100 Pavir.3KG145100 Pavir.7NG383400 Pavir.7NG420500 Pavir.7KG279400 Pavir.1NG116100 Pavir.8KG071000 Pavir.1NG240900 Pavir.7KG196200 Pavir.2KG414900 Pavir.6NG311600 Pavir.9NG457200 Pavir.2KG235900 Pavir.1KG301000 Pavir.3NG104900 Pavir.5KG708400 Pavir.1KG427300 Pavir.J419600 Pavir.1NG324100 Pavir.2NG628200 Pavir.3NG290100 Pavir.5NG564900 Pavir.9NG742900
Pavir.2KG551500 Pavir.9KG498100 Pavir.6KG323600 Pavir.9NG828400 Pavir.6KG135700 Pavir.9KG131100 Pavir.5KG608800 Pavir.4KG228400 Pavir.J132700 Pavir.3KG131900 Pavir.4NG274700 Pavir.3NG306400 Pavir.3NG259300 Pavir.1KG079800 Pavir.9NG258700 Pavir.8NG309200 Pavir.2NG055700 Pavir.2NG567900 Pavir.9NG809100 Pavir.1NG029000 Pavir.J033100 Pavir.2NG318100 Pavir.3NG244400 Pavir.2KG415400 Pavir.5KG465100
Pavir.6NG250200 Pavir.9KG007700 Pavir.5KG030800 Pavir.3KG576500 Pavir.6KG170300 Pavir.2KG268300 Pavir.5NG311700 Pavir.1NG021300 Pavir.5NG131200 Pavir.7NG121100 Pavir.8KG160700 Pavir.5NG189700 Pavir.5KG459100 Pavir.9NG235600 Pavir.4NG025400 Pavir.5NG557800 Pavir.2NG176000 Pavir.6NG136000 Pavir.9NG293800 Pavir.2NG041900 Pavir.4NG081300 Pavir.8NG277800 Pavir.7KG410100 Pavir.5KG569800 Pavir.2KG415600
Pavir.2NG293900 Pavir.9KG595000 Pavir.7NG140000 Pavir.1NG069400 Pavir.9NG265400 Pavir.8NG297700 Pavir.2KG094600 Pavir.9KG182000 Pavir.7KG433600 Pavir.4KG205100 Pavir.1NG118000 Pavir.2KG057500 Pavir.3NG289000 Pavir.4NG006400 Pavir.J302600 Pavir.3KG506300 Pavir.2NG566400 Pavir.2KG410800 Pavir.9NG630000 Pavir.1KG506400 Pavir.9NG678300 Pavir.5KG010100 Pavir.1KG018800 Pavir.6KG174900 Pavir.5KG705600
Pavir.2KG077700 Pavir.9NG790600 Pavir.2NG041300 Pavir.2NG354900 Pavir.7KG161200 Pavir.6NG131200 Pavir.2NG586900 Pavir.8NG342400 Pavir.5KG125500 Pavir.7KG209000 Pavir.9KG281800 Pavir.5KG343100 Pavir.9NG635800 Pavir.1NG039900 Pavir.5KG541800 Pavir.9KG518100 Pavir.3KG549200 Pavir.6KG054100 Pavir.9NG405400 Pavir.7KG376000 Pavir.9NG771700 Pavir.5KG233900 Pavir.2NG002700 Pavir.J193900 Pavir.1KG502500
Pavir.4KG107600 Pavir.8KG183700 Pavir.6KG284000 Pavir.6NG032400 Pavir.1NG259300 Pavir.5NG347700 Pavir.1NG534900 Pavir.5NG478300 Pavir.4KG280600 Pavir.4KG392900 Pavir.4NG036300 Pavir.1KG415400 Pavir.9KG397600 Pavir.5NG069400 Pavir.6KG254800 Pavir.4KG323600 Pavir.4NG078800 Pavir.4KG040700 Pavir.6NG341300 Pavir.8NG295900 Pavir.J359400 Pavir.9KG424000 Pavir.5KG054800 Pavir.4KG291000 Pavir.7KG127700
Pavir.9KG107800 Pavir.9KG400500 Pavir.7KG237300 Pavir.5KG653800 Pavir.3NG085300 Pavir.9NG083300 Pavir.8KG219700 Pavir.2KG499800 Pavir.3NG004600 Pavir.5KG713400 Pavir.7KG434100 Pavir.2NG392700 Pavir.2KG103400 Pavir.1KG483500 Pavir.2KG285000 Pavir.8NG082000 Pavir.3NG084600 Pavir.4NG251300 Pavir.1KG181700 Pavir.9NG543200 Pavir.1NG512800 Pavir.2NG475000 Pavir.2KG421900 Pavir.5NG044900 Pavir.6KG059100
Pavir.5KG368600 Pavir.4NG152500 Pavir.J369200 Pavir.9NG001400 Pavir.1NG480600 Pavir.2NG569400 Pavir.8NG017800 Pavir.9NG278600 Pavir.9KG199800 Pavir.1KG522700 Pavir.5NG607400 Pavir.7KG227200 Pavir.4KG376200 Pavir.2NG243400 Pavir.2KG463700 Pavir.5NG140500 Pavir.9NG767200 Pavir.7NG216100 Pavir.8NG184200 Pavir.1NG347100 Pavir.9KG108500 Pavir.6KG059900 Pavir.2KG467600 Pavir.2NG538000 Pavir.5KG323000
Pavir.2NG405600 Pavir.8KG281200 Pavir.9NG212900 Pavir.3KG332900 Pavir.9NG379800 Pavir.6KG079500 Pavir.9KG148100 Pavir.2KG188700 Pavir.9NG207400 Pavir.4KG353500 Pavir.7NG374200 Pavir.4KG226500 Pavir.9KG447900 Pavir.5NG439200 Pavir.9KG421700 Pavir.9NG771100 Pavir.2KG497800 Pavir.1KG383200 Pavir.2NG371700 Pavir.8KG025500 Pavir.9NG593000 Pavir.9KG496800 Pavir.2KG504900 Pavir.9NG846500 Pavir.9NG628500
Pavir.1KG257500 Pavir.7KG405400 Pavir.4KG323200 Pavir.6KG322400 Pavir.4KG370300 Pavir.3NG110800 Pavir.3NG228700 Pavir.3NG291200 Pavir.1NG436800 Pavir.5KG019100 Pavir.6KG385100 Pavir.1KG282300 Pavir.2KG376400 Pavir.J065400 Pavir.3KG379000 Pavir.5KG259400 Pavir.6KG249600 Pavir.9KG200500 Pavir.2NG490700 Pavir.2NG616600 Pavir.3KG166200 Pavir.8NG186400 Pavir.1KG014000 Pavir.3NG043100 Pavir.6KG316800
Pavir.2NG285800 Pavir.9NG032500 Pavir.7KG122600 Pavir.5NG082800 Pavir.2KG228400 Pavir.8KG384800 Pavir.3NG263100 Pavir.2NG268000 Pavir.5KG161000 Pavir.3NG152200 Pavir.7KG214500 Pavir.8KG013900 Pavir.2KG494500 Pavir.9NG199000 Pavir.9NG001800 Pavir.3KG278200 Pavir.2KG553600 Pavir.4NG181700 Pavir.9NG351500 Pavir.1KG425800 Pavir.9KG151300 Pavir.9KG300300 Pavir.1KG152000 Pavir.7NG082000 Pavir.1NG512700
Pavir.1KG345500 Pavir.1NG396100 Pavir.8NG181900 Pavir.1NG291000 Pavir.2NG419700 Pavir.1KG483700 Pavir.8NG249000 Pavir.8NG085300 Pavir.5KG124000 Pavir.1NG415600 Pavir.8NG032400 Pavir.4NG135500 Pavir.J377600 Pavir.8KG165000 Pavir.6KG372200 Pavir.9NG103100 Pavir.4NG146600 Pavir.7NG260100 Pavir.9KG553500 Pavir.9NG682500 Pavir.2KG388500 Pavir.2KG177200 Pavir.8NG212400 Pavir.6NG025700 Pavir.7NG183500
Pavir.5NG406700 Pavir.5NG535900 Pavir.3NG239000 Pavir.1NG256400 Pavir.J394500 Pavir.9KG093500 Pavir.8NG271600 Pavir.5NG528800 Pavir.2NG526600 Pavir.8KG090100 Pavir.8NG285500 Pavir.5KG348800 Pavir.7KG322800 Pavir.2KG454600 Pavir.5NG091200 Pavir.2NG611400 Pavir.2KG529800 Pavir.4KG376900 Pavir.9KG604900 Pavir.4KG376600 Pavir.5NG299700 Pavir.1NG155300 Pavir.9NG658300 Pavir.9NG476400 Pavir.5KG488200
Pavir.J091800 Pavir.2NG478200 Pavir.5KG291300 Pavir.6KG369900 Pavir.2NG563100 Pavir.7NG154400 Pavir.6NG290300 Pavir.2NG199500 Pavir.3KG388400 Pavir.7NG347200 Pavir.2NG290000 Pavir.5KG050900 Pavir.7KG200300 Pavir.2NG142200 Pavir.1NG252800 Pavir.6NG192200 Pavir.9KG015100 Pavir.5KG737500 Pavir.4KG347400 Pavir.9NG487000 Pavir.7KG404500 Pavir.4KG186300 Pavir.9NG137100 Pavir.1KG139300 Pavir.3KG486800
Pavir.5KG741800 Pavir.8NG103800 Pavir.9NG178300 Pavir.3KG107700 Pavir.5NG177100 Pavir.6NG318800 Pavir.5NG601500 Pavir.8NG264400 Pavir.1KG469900 Pavir.7KG369600 Pavir.9KG228200 Pavir.7KG094900 Pavir.5NG638100 Pavir.5KG629200 Pavir.2NG646800 Pavir.9NG309800 Pavir.1KG029800 Pavir.3KG571900 Pavir.7KG378900 Pavir.5NG055100 Pavir.7NG234000 Pavir.2KG477000 Pavir.4KG053000 Pavir.8NG073400 Pavir.6NG001800
Pavir.3NG122300 Pavir.2NG100300 Pavir.6NG064900 Pavir.2KG197600 Pavir.J735100 Pavir.4NG214100 Pavir.J128100 Pavir.J260400 Pavir.9KG472000 Pavir.4KG169700 Pavir.6NG177400 Pavir.J239500 Pavir.7NG223600 Pavir.3NG172000 Pavir.9KG567300 Pavir.3NG270200 Pavir.3NG124200 Pavir.J006600 Pavir.5NG330100 Pavir.1KG503500 Pavir.3NG289800 Pavir.9NG822700 Pavir.9KG506600 Pavir.8KG298600 Pavir.1NG022500
Pavir.9NG130200 Pavir.1KG221700 Pavir.7NG348700 Pavir.7KG181900 Pavir.2KG144700 Pavir.J432600 Pavir.J018500 Pavir.9KG432200 Pavir.1KG305800 Pavir.9KG170800 Pavir.2NG115700 Pavir.6NG320200 Pavir.9NG583100 Pavir.2NG272400 Pavir.5KG367500 Pavir.4NG041500 Pavir.3KG241600 Pavir.1KG197400 Pavir.5KG254300 Pavir.9KG205700 Pavir.J666200 Pavir.7KG029700 Pavir.4NG084700 Pavir.5KG180800 Pavir.6KG060100
Pavir.9NG604100 Pavir.5NG407600 Pavir.4KG022400 Pavir.6NG352900 Pavir.9KG338800 Pavir.6NG214900 Pavir.3KG153100 Pavir.9NG358300 Pavir.5NG375400 Pavir.3KG336300 Pavir.5NG183400 Pavir.3KG334500 Pavir.7KG221600 Pavir.9KG621700 Pavir.6NG310300 Pavir.2NG350800 Pavir.1NG462200 Pavir.3KG064300 Pavir.7KG053700 Pavir.4KG177000 Pavir.3KG372900 Pavir.2NG372000 Pavir.2NG055600 Pavir.5NG139200 Pavir.6KG179700
Pavir.9KG571300 Pavir.4NG161900 Pavir.5NG087000 Pavir.4KG190900 Pavir.9KG101600 Pavir.5KG725700 Pavir.5NG189800 Pavir.1NG284700 Pavir.1NG036900 Pavir.3KG520800 Pavir.8KG086000 Pavir.7NG407200 Pavir.9NG426100 Pavir.J296000 Pavir.3KG085200 Pavir.5KG262000 Pavir.9NG815300 Pavir.9KG266400 Pavir.1KG061500 Pavir.1NG243000 Pavir.3KG253900 Pavir.5KG307200 Pavir.2NG532400 Pavir.3KG107000 Pavir.6KG250600
Pavir.2NG263800 Pavir.2NG246900 Pavir.1NG326900 Pavir.2KG067200 Pavir.1KG120600 Pavir.4NG340500 Pavir.8KG139300 Pavir.5NG329700 Pavir.7KG237600 Pavir.5NG558400 Pavir.7KG196100 Pavir.5KG571000 Pavir.6KG246200 Pavir.1KG100400 Pavir.5KG602500 Pavir.1NG401000 Pavir.5NG627400 Pavir.2KG314100 Pavir.9KG429300 Pavir.8NG111100 Pavir.7KG376400 Pavir.9NG331600 Pavir.1NG156500 Pavir.2NG538900 Pavir.J375800
Pavir.2KG362500 Pavir.8NG228600 Pavir.3NG105000 Pavir.4KG302500 Pavir.2KG481600 Pavir.3KG078800 Pavir.7NG240400 Pavir.9NG064400 Pavir.2NG643900 Pavir.9NG435200 Pavir.J537200 Pavir.4KG056300 Pavir.5KG608700 Pavir.2NG393600 Pavir.7KG260100 Pavir.9NG455800 Pavir.6KG224200 Pavir.4NG033900 Pavir.3KG501200 Pavir.J363700 Pavir.4NG185000 Pavir.2KG103000 Pavir.7KG056800 Pavir.1NG537100 Pavir.3KG245300
Pavir.1NG515900 Pavir.4KG209300 Pavir.3NG097700 Pavir.8NG236200 Pavir.3NG017000 Pavir.9KG533400 Pavir.2NG405900 Pavir.5NG148200 Pavir.2KG590900 Pavir.9NG659100 Pavir.2NG346100 Pavir.1KG541700 Pavir.5KG541500 Pavir.4NG295900 Pavir.5KG115900 Pavir.6KG212700 Pavir.4KG250500 Pavir.5NG482900 Pavir.5KG467500 Pavir.8NG085600 Pavir.4NG276400 Pavir.7KG195600 Pavir.3KG142500 Pavir.9NG050400 Pavir.3KG185700
Pavir.2KG575000 Pavir.6KG230300 Pavir.5KG487300 Pavir.3KG575400 Pavir.3NG055200 Pavir.2KG240500 Pavir.J514200 Pavir.5KG126500 Pavir.6NG086000 Pavir.1NG354800 Pavir.6NG194800 Pavir.5KG254500 Pavir.9NG289900 Pavir.2NG311500 Pavir.2KG465600 Pavir.4NG237300 Pavir.9NG142900 Pavir.2KG336100 Pavir.8KG082500 Pavir.6NG288000 Pavir.3KG546600 Pavir.9NG075600 Pavir.2NG375700 Pavir.5NG268300 Pavir.8NG226800
Pavir.3KG154100 Pavir.8KG066100 Pavir.J173300 Pavir.3KG283800 Pavir.8NG178000 Pavir.4KG328400 Pavir.J101800 Pavir.5NG058700 Pavir.9NG044000 Pavir.9KG119500 Pavir.3NG240900 Pavir.6KG195600 Pavir.6NG081700 Pavir.5NG024500 Pavir.4KG064500 Pavir.6KG123500 Pavir.1KG027900 Pavir.8KG387100 Pavir.9KG186600 Pavir.7KG408600 Pavir.1NG329500 Pavir.9KG168000 Pavir.5NG341800 Pavir.1KG053400 Pavir.3KG097900
Pavir.8NG003700 Pavir.5KG413700 Pavir.1KG129800 Pavir.7NG369000 Pavir.5KG594900 Pavir.3NG271700 Pavir.J107200 Pavir.5NG519000 Pavir.2KG152900 Pavir.9NG244900 Pavir.9KG616400 Pavir.4KG044000 Pavir.5NG356800 Pavir.8KG119200 Pavir.5KG433200 Pavir.9NG423500 Pavir.J593800 Pavir.1KG077100 Pavir.J228200 Pavir.1KG248000 Pavir.7NG435400 Pavir.3NG073700 Pavir.8NG116500 Pavir.8NG186500 Pavir.5KG407000
Pavir.J405600 Pavir.5NG254100 Pavir.6KG175900 Pavir.4KG089800 Pavir.7NG271200 Pavir.3KG350100 Pavir.2NG155800 Pavir.2KG042700 Pavir.2KG104500 Pavir.7KG250800 Pavir.5NG635900 Pavir.3NG172700 Pavir.4KG001500 Pavir.3KG227300 Pavir.2KG432100 Pavir.9KG526500 Pavir.9KG197600 Pavir.J058300 Pavir.5KG166700 Pavir.1NG269200 Pavir.8NG245700 Pavir.5NG355400 Pavir.9NG230600 Pavir.1NG144700 Pavir.3KG063500
Pavir.2KG446700 Pavir.1NG238800 Pavir.J732300 Pavir.2NG001600 Pavir.9NG626000 Pavir.1NG551900 Pavir.6NG103200 Pavir.1KG511500 Pavir.4KG158500 Pavir.8NG115200 Pavir.3KG196600 Pavir.7KG377800 Pavir.4KG145900 Pavir.5NG175900 Pavir.5KG421300 Pavir.5KG550300 Pavir.5NG314000 Pavir.2NG487900 Pavir.5NG587600 Pavir.4NG181600 Pavir.7NG276100 Pavir.2KG422200 Pavir.9KG638100 Pavir.3NG096900 Pavir.9KG150800
Pavir.4NG078900 Pavir.1NG430300 Pavir.J280000 Pavir.8NG202300 Pavir.5NG051800 Pavir.9KG276500 Pavir.4KG297900 Pavir.1KG087300 Pavir.5NG219000 Pavir.2KG530600 Pavir.4NG097800 Pavir.1NG150500 Pavir.1NG383900 Pavir.2KG437600 Pavir.3KG249600 Pavir.1KG352300 Pavir.1KG541600 Pavir.1NG004800 Pavir.1NG215400 Pavir.5KG146500 Pavir.6KG336000 Pavir.5KG576800 Pavir.9NG779800 Pavir.9KG563100 Pavir.4NG116300

Regulon: Pavir.1KG552700 targets
